Xanthomonas translucens pv. undulosa XtLr8

Carbohydrate-active enzymes of this genome, by CAZy family (locus or protein name [GenBank protein]).
Taxonomy ID: 487909
Lineage: cellular organisms; Bacteria; Pseudomonadati; Pseudomonadota; Gammaproteobacteria; Lysobacterales; Lysobacteraceae; Xanthomonas; Xanthomonas translucens group; Xanthomonas translucens
Glycoside Hydrolases (GH) in 81 proteins; GlycosylTransferases (GT) in 45 proteins; Polysaccharide Lyases (PL) in 1 proteins; Carbohydrate Esterases (CE) in 5 proteins; Carbohydrate-Binding Modules (CBM) in 15 proteins

GH2 (3): ISN38_13900 [QSQ59270.1]; ISN38_16015 [QSQ59613.1]; ISN38_16025 [QSQ59615.1]
GH3 (6): ISN38_10330 [QSQ62035.1]; ISN38_08045 [QSQ61596.1]; ISN38_04375 (NagZ) [QSQ60971.1]; ISN38_02600 [QSQ60662.1]; ISN38_16020 [QSQ59614.1]; ISN38_02010 [QSQ60565.1]
GH5 (3): ISN38_09385 [QSQ61823.1]; ISN38_09390 [QSQ61824.1]; ISN38_09380 [QSQ61822.1]
GH5+CBM2 (1): ISN38_12325 [QSQ62078.1]
GH9 (1): ISN38_03025 [QSQ60734.1]
GH10 (2): ISN38_10375 [QSQ58676.1]; ISN38_10365 [QSQ58675.1]
GH13 (3): ISN38_14150 [QSQ59310.1]; ISN38_07295 (TreY) [QSQ61472.1]; ISN38_07570 (TreS) [QSQ61512.1]
GH15 (2): ISN38_10910 [QSQ58755.1]; ISN38_15310 [QSQ59503.1]
GH18 (1): ISN38_16035 [QSQ59616.1]
GH19 (1): ISN38_15830 [QSQ59582.1]
GH20 (1): ISN38_16030 [QSQ62137.1]
GH23 (3): ISN38_18010 [QSQ59955.1]; ISN38_13945 [QSQ59276.1]; ISN38_12310 [QSQ62077.1]
GH23+CBM50 (2): ISN38_05880 [QSQ61225.1]; ISN38_03490 [QSQ60817.1]
GH28 (2): ISN38_07065 [QSQ61430.1]; ISN38_02915 [QSQ60712.1]
GH29 (2): ISN38_16040 [QSQ59617.1]; ISN38_04470 [QSQ60989.1]
GH30 (2): ISN38_12250 [QSQ62073.1]; ISN38_04205 [QSQ60941.1]
GH31 (1): ISN38_00770 [QSQ61876.1]
GH33 (1): ISN38_15650 [QSQ59556.1]
GH35 (2): ISN38_03115 [QSQ61926.1]; ISN38_15990 [QSQ59609.1]
GH37 (1): ISN38_12315 (TreA) [QSQ58991.1]
GH42 (1): ISN38_12255 [QSQ58985.1]
GH43 (2): ISN38_10395 [QSQ58679.1]; ISN38_03090 [QSQ60746.1]
GH43+CBM91 (2): ISN38_09800 [QSQ58576.1]; ISN38_10325 [QSQ62034.1]
GH51 (1): ISN38_04555 [QSQ61942.1]
GH67 (1): ISN38_10310 [QSQ58668.1]
GH73 (1): ISN38_19505 (FlgJ) [QSQ60221.1]
GH77 (1): ISN38_07290 (MalQ) [QSQ61471.1]
GH89 (1): ISN38_13905 (fragment) [QSQ62099.1]
GH92 (2): ISN38_07580 (fragment) [QSQ61514.1]; ISN38_16000 [QSQ59610.1]
GH94 (1): ISN38_10570 [QSQ58700.1]
GH97 (1): ISN38_04580 [QSQ61009.1]
GH98+CBM35 (1): ISN38_06865 [QSQ61393.1]
GH103 (3): ISN38_07055 (MltB) [QSQ61428.1]; ISN38_02500 [QSQ61916.1]; ISN38_09450 [QSQ62019.1]
GH108 (1): ISN38_18235 [QSQ59992.1]
GH113 (1): ISN38_13410 [QSQ62091.1]
GH121 (1): ISN38_03095 [QSQ61925.1]
GH125 (1): ISN38_16005 [QSQ59611.1]
GH127 (1): ISN38_16935 [QSQ59777.1]
GH144 (1): ISN38_01270 [QSQ60437.1]
GH146 (2): ISN38_03075 [QSQ60744.1]; ISN38_04585 [QSQ61010.1]
GH186 (1): ISN38_10205 [QSQ58647.1]
GH189+GH94 (1): ISN38_05425 [QSQ61967.1]
GHnc (5): ISN38_20000 [QSQ62251.1]; ISN38_04635 [QSQ61019.1]; ISN38_19705 [QSQ62197.1]; ISN38_05675 (MltG) [QSQ61188.1]; ISN38_07050 [QSQ61427.1]
GHnc+GH13 (1): ISN38_07575 [QSQ61513.1]
GT1 (1): ISN38_08345 [QSQ62000.1]
GT2 (14): ISN38_00275 [QSQ60273.1]; ISN38_13035 (fragment) [QSQ62184.1]; ISN38_12480 [QSQ59019.1]; ISN38_13015 [QSQ62083.1]; ISN38_05730 [QSQ61199.1]; ISN38_13400 [QSQ59186.1]; ISN38_07255 (MdoH) [QSQ61467.1]; ISN38_05395 [QSQ61142.1]; ISN38_10865 [QSQ58747.1]; ISN38_10665 [QSQ58715.1]; ISN38_16260 [QSQ59656.1]; ISN38_13390 [QSQ59184.1]; ISN38_12415 [QSQ59006.1]; ISN38_07655 [QSQ61527.1]
GT2+GT2 (2): ISN38_19395 [QSQ60199.1]; ISN38_13020 [QSQ59120.1]
GT2+GTnc (1): ISN38_05265 [QSQ61117.1]
GT4 (5): ISN38_06005 [QSQ61242.1]; ISN38_14290 [QSQ59334.1]; ISN38_00310 [QSQ60280.1]; ISN38_02245 [QSQ60604.1]; ISN38_00315 [QSQ60281.1]
GT5 (1): ISN38_07275 (GlgA) [QSQ61470.1]
GT9 (1): ISN38_05835 [QSQ61218.1]
GT19 (1): ISN38_17410 (LpxB) [QSQ59854.1]
GT20 (2): ISN38_10555 [QSQ58697.1]; ISN38_15305 (OtsA) [QSQ59502.1]
GT26 (1): ISN38_02220 [QSQ60600.1]
GT28 (1): ISN38_13675 (MurG) [QSQ62094.1]
GT30 (1): ISN38_14305 (WaaA) [QSQ59337.1]
GT41 (1): ISN38_06515 [QSQ61330.1]
GT51 (3): ISN38_16255 (MtgA) [QSQ59655.1]; ISN38_14595 [QSQ59389.1]; ISN38_05260 (MrcB) [QSQ61116.1]
GT70 (1): ISN38_02230 (fragment) [QSQ61907.1]
GT94 (1): ISN38_02240 [QSQ60603.1]
GT119 (2): ISN38_13670 (FtsW) [QSQ59231.1]; ISN38_07075 (RodA) [QSQ61432.1]
GT121 (2): ISN38_07660 [QSQ61528.1]; ISN38_14295 [QSQ59335.1]
GT138 (1): ISN38_17125 [QSQ59808.1]
GTnc (2): ISN38_07665 [QSQ61529.1]; ISN38_13365 [QSQ59179.1]
PL4 (1): ISN38_14075 [QSQ59296.1]
CE8 (2): ISN38_02910 [QSQ61923.1]; ISN38_02920 [QSQ60713.1]
CE9 (1): ISN38_13935 (NagA) [QSQ59274.1]
CE11 (1): ISN38_13705 [QSQ59237.1]
CE20 (1): ISN38_10315 [QSQ58669.1]
CBM13+CBM13 (1): ISN38_05145 [QSQ61963.1]
CBM48+GH13 (5): ISN38_07285 (TreZ) [QSQ61985.1]; ISN38_07565 (GlgB) [QSQ61511.1]; ISN38_18930 (GlgX) [QSQ60117.1]; ISN38_07280 [QSQ61984.1]; ISN38_07305 (GlgX) [QSQ61473.1]
CBM50 (3): ISN38_07690 [QSQ61534.1]; ISN38_07910 [QSQ61572.1]; ISN38_18835 [QSQ60101.1]